Alpha-ribazole biosynthesis in Thiosulfatimonas sediminis

Class: Nucleoside biosynthesis. Proteins placed by automatic annotation (unreviewed entries).

Sub-pathway: alpha-ribazole from 5,6-dimethylbenzimidazole
Step 1 of 2: nicotinate-nucleotide--dimethylbenzimidazole phosphoribosyltransferase (EC 2.4.2.21). Genes: cobT (THMIRHAS_14890, A0A6F8PVJ2)
  5,6-dimethylbenzimidazole + nicotinate beta-D-ribonucleotide = alpha-ribazole 5'-phosphate + nicotinate + H(+) [RHEA:11196]
